A KEGG organism pathway
Organism: Nothoprocta perdicaria (Chilean tinamou) (Eukaryotes > Animals > Birds > Palaeognathae)
Projected from a reference pathway through KEGG orthologs, so not all of it need apply to this organism.

Interactions and regulation (reference wiring, genes placed by orthology):
* Key: -> activation, -| inhibition, => induced expression, =| repressed expression, --- binding, -+- dissociation, ..> indirect effect, -/- lost interaction, ... state change.
* SPDYA -> CDK1; CDK2
* Progesterone -> PGR
* PGR -> PIK3CB group (PIK3CB, PIK3CA, PIK3CD, PIK3R2, PIK3R1, 112942696 [PIK3R1_2_3]); MAPK10 group (MAPK10, MAPK9, MAPK8, MAPK13, MAPK14, MAPK11, MAPK12)
* GNAI3/GNAI2/GNAI1 -| ADCY1 group (ADCY1, ADCY2, ADCY3, ADCY5, ADCY6, ADCY7, ADCY8, ADCY9)
* ADCY1 group is linked to PRKACB via 3',5'-Cyclic AMP
* AURKA -> CPEB1 group (CPEB1, CPEB4, CPEB3, CPEB2) (phosphorylation)
* MAP2K1 -> MAPK1 (phosphorylation)
* MAPK1 -> RPS6KA1 group (RPS6KA1, RPS6KA2, RPS6KA3, RPS6KA6) (phosphorylation)
* RPS6KA1 group -> BUB1 (phosphorylation)
* BUB1 ..> MAD1L1/MAD2L1/MAD2L2
* MAD1L1/MAD2L1/MAD2L2 -| FZR1
* FZR1 ..> ANAPC1 group (ANAPC1, ANAPC2, CDC27, ANAPC4, ANAPC5, CDC16, ANAPC7, CDC23, ANAPC10, ANAPC11, CDC26, ANAPC13, ANAPC16)
* PLK1 -> CDC25B/CDC25C/CDC25A (phosphorylation)
* CDC25B/CDC25C/CDC25A -> CDK1 (dephosphorylation)
* INS -> IGF1R
* IGF1R ..> PIK3CB group; KRAS
* PIK3CB group is linked to AKT3/AKT1/AKT2 via Phosphatidylinositol-3,4,5-trisphosphate/1-Phosphatidyl-1D-myo-inositol 3,4-bisphosphate
* AKT3/AKT1/AKT2 -> PDE3B (phosphorylation)
* KRAS -> BRAF/RAF1
* IGF1 -> IGF1R
* CCNB1 --- CDK1

Genes:
* 112942696: phosphoinositide-3-kinase regulatory subunit alpha/beta/delta [K02649]
* ADCY1 (112942706): adenylate cyclase type 1 [K08041; EC 4.6.1.1]
* CCNA1 (112942883): cyclin-A1 [K06627]
* BUB1 (112942965): mitotic checkpoint serine/threonine-protein kinase BUB1 [K02178; EC 2.7.11.1]
* PGR (112943722): progesterone receptor [K08556]
* PIK3R2 (112943951): phosphatidylinositol 3-kinase regulatory subunit beta [K02649]
* CCNB1 (112944417): G2/mitotic-specific cyclin-B1 [K05868]
* GNAI3 (112944572): guanine nucleotide-binding protein G(k) subunit alpha [K04630]
* ADCY7 (112944957): adenylate cyclase type 7 [K08047; EC 4.6.1.1]
* PIK3R1 (112945237): phosphatidylinositol 3-kinase regulatory subunit alpha isoform X1 [K02649]
* INS (112945254): insulin [K04526]
* ANAPC11 (112945268): anaphase-promoting complex subunit 11 [K03358]
* BRAF (112945628): serine/threonine-protein kinase B-raf [K04365; EC 2.7.11.1]
* ANAPC5 (112945875): anaphase-promoting complex subunit 5 isoform X1 [K03352]
* ANAPC7 (112945881): anaphase-promoting complex subunit 7 isoform X1 [K03354]
* MAPK1 (112945932): mitogen-activated protein kinase 1 [K04371; EC 2.7.11.24]
* ANAPC4 (112946016): anaphase-promoting complex subunit 4 [K03351]
* PRKACB (112946238): cAMP-dependent protein kinase catalytic subunit beta isoform X1 [K04345; EC 2.7.11.11]
* IGF1 (112946628): insulin-like growth factor I [K05459]
* ANAPC13 (112946780): anaphase-promoting complex subunit 13 [K12456]
* CCNB3 (112947033): G2/mitotic-specific cyclin-B3 [K21771]
* PIK3CB (112947911): phosphatidylinositol 4,5-bisphosphate 3-kinase catalytic subunit beta isoform [K00922; EC 2.7.1.153]
* MAP2K1 (112948263): dual specificity mitogen-activated protein kinase kinase 1 [K04368; EC 2.7.12.2]
* IGF1R (112948275): insulin-like growth factor 1 receptor isoform X1 [K05087; EC 2.7.10.1]
* ADCY3 (112948757): adenylate cyclase type 3 [K08043; EC 4.6.1.1]
* AKT3 (112948774): RAC-gamma serine/threonine-protein kinase [K04456; EC 2.7.11.1]
* PDE3B (112948786): cGMP-inhibited 3',5'-cyclic phosphodiesterase B [K13296; EC 3.1.4.17]
* MAPK10 (112948967): mitogen-activated protein kinase 10 isoform X1 [K04440; EC 2.7.11.24]
* AURKA (112949781): aurora kinase A [K11481; EC 2.7.11.1]
* ANAPC10 (112950179): anaphase-promoting complex subunit 10 isoform X1 [K03357]
* CCNA2 (112950229): cyclin-A2 [K06627]
* ADCY6 (112950312): adenylate cyclase type 6 [K08046; EC 4.6.1.1]
* CDK1 (112950524): cyclin-dependent kinase 1 [K02087; EC 2.7.11.22, 2.7.11.23]
* KRAS (112950669): GTPase KRas [K07827]
* RPS6KA1 (112950735): ribosomal protein S6 kinase alpha-1 [K04373; EC 2.7.11.1]
* CPEB1 (112951272): cytoplasmic polyadenylation element-binding protein 1 isoform X1 [K02602]
* ANAPC1 (112951353): anaphase-promoting complex subunit 1 isoform X1 [K03348]
* CDC25A (112951558): M-phase inducer phosphatase 1 [K06645; EC 3.1.3.48]
* RPS6KA2 (112951968): ribosomal protein S6 kinase alpha-2 [K04373; EC 2.7.11.1]
* ANAPC16 (112952219): anaphase-promoting complex subunit 16 [K25229]
* PIK3CA (112952569): phosphatidylinositol 4,5-bisphosphate 3-kinase catalytic subunit alpha isoform [K00922; EC 2.7.1.153]
* FZR1 (112952690): fizzy-related protein homolog [K03364]
* CDC23 (112952794): cell division cycle protein 23 homolog [K03355]
* CCNB2 (112952880): G2/mitotic-specific cyclin-B2 [K21770]
* CDC25C (112952895): M-phase inducer phosphatase 3 [K05867; EC 3.1.3.48]
* RAF1 (112953017): RAF proto-oncogene serine/threonine-protein kinase isoform X1 [K04366; EC 2.7.11.1]
* GNAI2 (112953204): guanine nucleotide-binding protein G(i) subunit alpha-2 [K04630]
* CDC16 (112953610): cell division cycle protein 16 homolog [K03353]
* MAD2L1 (112954087): mitotic spindle assembly checkpoint protein MAD2A [K02537]
* STK10 (112954316): serine/threonine-protein kinase 10 isoform X1 [K08837; EC 2.7.11.1]
* CPEB4 (112954488): cytoplasmic polyadenylation element-binding protein 4 isoform X1 [K02602]
* MAPK9 (112954523): mitogen-activated protein kinase 9 isoform X1 [K04440; EC 2.7.11.24]
* SPDYA (112954821): speedy protein A [K08694]
* ADCY2 (112955254): adenylate cyclase type 2 [K08042; EC 4.6.1.1]
* AKT1 (112955351): RAC-alpha serine/threonine-protein kinase [K04456; EC 2.7.11.1]
* AKT2 (112955491): RAC-beta serine/threonine-protein kinase [K04456; EC 2.7.11.1]
* CDC25B (112955546): M-phase inducer phosphatase 2 [K05866; EC 3.1.3.48]
* CDK2 (112955595): cyclin-dependent kinase 2 [K02206; EC 2.7.11.22]
* ADCY9 (112955683): adenylate cyclase type 9 [K08049; EC 4.6.1.1]
* ANAPC2 (112956016): anaphase-promoting complex subunit 2 [K03349]
* CDC26 (112956123): anaphase-promoting complex subunit CDC26 [K03359]
* MAPK8 (112956827): mitogen-activated protein kinase 8 isoform X1 [K04440; EC 2.7.11.24]
* HSP90AA1 (112956927): heat shock protein HSP 90-alpha [K04079]
* CPEB3 (112957612): cytoplasmic polyadenylation element-binding protein 3 isoform X1 [K02602]
* RPS6KA3 (112958156): ribosomal protein S6 kinase alpha-3 isoform X1 [K04373; EC 2.7.11.1]
* GNAI1 (112958374): guanine nucleotide-binding protein G(i) subunit alpha-1 [K04630]
* CPEB2 (112958518): cytoplasmic polyadenylation element-binding protein 2 isoform X1 [K02602]
* MAPK13 (112959234): mitogen-activated protein kinase 13 [K04441; EC 2.7.11.24]
* MAPK14 (112959267): mitogen-activated protein kinase 14 isoform X1 [K04441; EC 2.7.11.24]
* ADCY8 (112959414): adenylate cyclase type 8 isoform X1 [K08048; EC 4.6.1.1]
* MAD2L2 (112959569): mitotic spindle assembly checkpoint protein MAD2B [K13728]
* PIK3CD (112959596): phosphatidylinositol 4,5-bisphosphate 3-kinase catalytic subunit delta isoform [K00922; EC 2.7.1.153]
* MAPK11 (112959724): mitogen-activated protein kinase 11 [K04441; EC 2.7.11.24]
* MAPK12 (112959727): mitogen-activated protein kinase 12 [K04441; EC 2.7.11.24]
* MAD1L1 (112959824): mitotic spindle assembly checkpoint protein MAD1 [K06679]
* PLK1 (112959937): serine/threonine-protein kinase PLK1 [K06631; EC 2.7.11.21]
* ADCY5 (112960094): adenylate cyclase type 5 [K08045; EC 4.6.1.1]
* CDC27 (112960219): cell division cycle protein 27 homolog isoform X1 [K03350]
* RPS6KA6 (112960385): ribosomal protein S6 kinase alpha-6 [K04373; EC 2.7.11.1]

Compounds on the reference map, across all species:
Progesterone; 3',5'-Cyclic AMP; Phosphatidylinositol-3,4,5-trisphosphate; 1-Phosphatidyl-1D-myo-inositol 3,4-bisphosphate

The pathway described above: Progesterone-mediated oocyte maturation - Nothoprocta perdicaria (Chilean tinamou)
KEGG pathway npd04914
Class: Organismal Systems > Endocrine system

Xenopus oocytes are naturally arrested at G2 of meiosis I. Exposure to either insulin/IGF-1 or the steroid hormone progesterone breaks this arrest and induces resumption of the two meiotic division cycles and maturation of the oocyte into a mature, fertilizable egg. This process is termed oocyte maturation. The transition is accompanied by an increase in maturation promoting factor (MPF or Cdc2/cyclin B) which precedes germinal vesicle breakdown (GVBD). Most reports point towards the Mos-MEK1-ERK2 pathway [where ERK is an extracellular signal-related protein kinase, MEK is a MAPK/ERK kinase and Mos is a p42(MAPK) activator] and the polo-like kinase/CDC25 pathway as responsible for the activation of MPF in meiosis, most likely triggered by a decrease in cAMP.

Related pathways:
* MAPK signaling pathway; Cell cycle
